Organism: Canis lupus familiaris
Source: Rat Genome Database Pathway Ontology annotations
Evidence codes: ISO sequence orthology

Genes annotated directly: ISO from SMPDB (4):
OPRM1 CES1 CES2 BCHE

Pathway: heroin pharmacokinetics pathway
The pathway of processing - absorption, distribution, metabolism or elimination - of heroin. Genetic variations can result in changes in the availability of the drug.
Identifier: PW:0002559
Parent terms: is a heroin drug pathway
